A KEGG organism pathway
Organism: Nitrososphaera viennensis (Prokaryotes > Archaea > Nitrososphaerota > Nitrososphaera)
Derived from the reference map by orthology, which does not show that the pathway is active here.

[Reaction sequence 1]
Step 1: Oxaloacetate + Acetyl-CoA <=> Citrate. Citrate + CoA <=> Acetyl-CoA + H2O + Oxaloacetate (R00351, EC 2.3.3.5). Catalysed by 2-methylcitrate synthase: gltA (NVIE_015040).
Step 2: Citrate <=> Isocitrate. Citrate <=> cis-Aconitate + H2O (R01325, EC 4.2.1.3). Catalysed by aconitate hydratase A / 2-methylisocitrate dehydratase: aco (NVIE_029450). Then: Isocitrate <=> cis-Aconitate + H2O (R01900, EC 4.2.1.3). Catalysed by aconitate hydratase A / 2-methylisocitrate dehydratase: aco. Alternatively: Citrate <=> Isocitrate (R01324, EC 4.2.1.3). Catalysed by aconitate hydratase A / 2-methylisocitrate dehydratase: aco.
Step 3: Isocitrate <=> 2-Oxoglutarate. Isocitrate + NAD+ <=> 2-Oxoglutarate + CO2 + NADH + H+ (R00709, EC 1.1.1.41). Catalysed by isocitrate dehydrogenase (NAD+): icd (NVIE_028500).

[Reaction sequence 2 (genes listed for only part of it)]
Step 1: Acetyl-CoA + Oxaloacetate <=> Citrate. Reaction R00351 (gltA), as in step 1 of reaction sequence 1.
Step 2: Citrate <=> Isocitrate. Reaction R01325 (aco), as in step 2 of reaction sequence 1. Then: Reaction R01900 (aco), as in step 2 of reaction sequence 1. Alternatively: Reaction R01324 (aco), as in step 2 of reaction sequence 1.
Step 3: Isocitrate <=> 2-Oxoglutarate. Reaction R00709 (icd), as in step 3 of reaction sequence 1.
Step 4: 2-Oxoglutarate + Enzyme N6-(lipoyl)lysine => [Dihydrolipoyllysine-residue succinyltransferase] S-succinyldihydrolipoyllysine. Reaction R00621 then R03316 or R01700. No gene is listed for this step.
Step 5: [Dihydrolipoyllysine-residue succinyltransferase] S-succinyldihydrolipoyllysine <=> Succinyl-CoA + Enzyme N6-(dihydrolipoyl)lysine. Reaction R02570. No gene is listed for this step.
Step 6: Enzyme N6-(dihydrolipoyl)lysine <=> Enzyme N6-(lipoyl)lysine. Reaction R07618. No gene is listed for this step.
Alternative to steps 4-5: 2-Oxoglutarate <=> Succinyl-CoA. 2 Reduced ferredoxin + Succinyl-CoA + CO2 + 2 H+ <=> 2 Oxidized ferredoxin + 2-Oxoglutarate + CoA (R01197, EC 1.2.7.11, 1.2.7.3). Catalysed by 2-oxoglutarate/2-oxoacid ferredoxin oxidoreductase subunit alpha: NVIE_029480; 2-oxoglutarate/2-oxoacid ferredoxin oxidoreductase subunit beta: NVIE_029490.
Step 7: Succinyl-CoA <=> Succinate. ATP + Succinate + CoA <=> ADP + Orthophosphate + Succinyl-CoA (R00405, EC 6.2.1.5). Catalysed by succinyl-CoA synthetase alpha subunit: sucD (NVIE_006720); succinyl-CoA synthetase beta subunit: sucC (NVIE_006730).
Step 8: Succinate <=> Fumarate. Quinone + Succinate <=> Hydroquinone + Fumarate (R02164, EC 1.3.5.1). Catalysed by succinate dehydrogenase flavoprotein subunit: sdhA (NVIE_002760); succinate dehydrogenase iron-sulfur subunit: sdhB (NVIE_002730); succinate dehydrogenase cytochrome b subunit: sdhC (NVIE_002750); succinate dehydrogenase membrane anchor subunit: sdhD (NVIE_002740).
Step 9: Fumarate <=> (S)-Malate. Reaction R01082. No gene is listed for this step.
Step 10: (S)-Malate <=> Oxaloacetate. (S)-Malate + NAD+ <=> Oxaloacetate + NADH + H+ (R00342, EC 1.1.1.37). Catalysed by malate dehydrogenase: mdh (NVIE_013940).

[Further reactions]
Pyruvate <=> Acetyl-CoA. 2 Reduced ferredoxin + Acetyl-CoA + CO2 + 2 H+ <=> 2 Oxidized ferredoxin + Pyruvate + CoA (R01196, EC 1.2.7.11). Catalysed by 2-oxoglutarate/2-oxoacid ferredoxin oxidoreductase subunit alpha: NVIE_029480; 2-oxoglutarate/2-oxoacid ferredoxin oxidoreductase subunit beta: NVIE_029490.
Oxaloacetate => Phosphoenolpyruvate. ATP + Oxaloacetate <=> ADP + Phosphoenolpyruvate + CO2 (R00341, EC 4.1.1.49). Catalysed by phosphoenolpyruvate carboxykinase (ATP): pckA (NVIE_030210).

[Compounds on the reference map, across all species]
Pyruvate; Acetyl-CoA; 2-Oxoglutarate; Oxaloacetate; Succinate; Thiamin diphosphate; Phosphoenolpyruvate; Succinyl-CoA; Fumarate; (S)-Malate; Citrate; Isocitrate; cis-Aconitate; 2-(alpha-Hydroxyethyl)thiamine diphosphate; Oxalosuccinate; 3-Carboxy-1-hydroxypropyl-ThPP; Enzyme N6-(lipoyl)lysine; Enzyme N6-(dihydrolipoyl)lysine; [Dihydrolipoyllysine-residue succinyltransferase] S-succinyldihydrolipoyllysine; [Dihydrolipoyllysine-residue acetyltransferase] S-acetyldihydrolipoyllysine

The pathway described above: Citrate cycle (TCA cycle) - Nitrososphaera viennensis
KEGG pathway nvn00020
Class: Metabolism > Carbohydrate metabolism

The citrate cycle (TCA cycle, Krebs cycle) is an important aerobic pathway for the final steps of the oxidation of carbohydrates and fatty acids. The cycle starts with acetyl-CoA, the activated form of acetate, derived from glycolysis and pyruvate oxidation for carbohydrates and from beta oxidation of fatty acids. The two-carbon acetyl group in acetyl-CoA is transferred to the four-carbon compound of oxaloacetate to form the six-carbon compound of citrate. In a series of reactions two carbons in citrate are oxidized to CO2 and the reaction pathway supplies NADH for use in the oxidative phosphorylation and other metabolic processes. The pathway also supplies important precursor metabolites including 2-oxoglutarate. At the end of the cycle the remaining four-carbon part is transformed back to oxaloacetate. According to the genome sequence data, many organisms seem to lack genes for the full cycle, but contain genes for specific segments.

[Modules complete in this genome]
Citrate cycle, first carbon oxidation, oxaloacetate => 2-oxoglutarate (M00010)
Gluconeogenesis, oxaloacetate => fructose-6P (M00003)

[Related pathways]
Glycolysis / Gluconeogenesis; Fatty acid biosynthesis; Fatty acid degradation; Oxidative phosphorylation; Arginine biosynthesis; Alanine, aspartate and glutamate metabolism; Valine, leucine and isoleucine degradation; Tyrosine metabolism; D-Amino acid metabolism; Glyoxylate and dicarboxylate metabolism
